Protein homeostasis > ubiquitin-proteasome system > ubiquitin-fold protein conjugation > Cullin-based ubiquitylation complexes > CUL4-DDB1 E3 ubiquitin ligase complexes > substrate adaptor activities > substrate adaptor (ASG2)
Triticum aestivum, MapMan bin assignment (PLAZA 5.0)

Identifier: 19.2.2.8.3.4.3
Parent bin: Protein homeostasis > ubiquitin-proteasome system > ubiquitin-fold protein conjugation > Cullin-based ubiquitylation complexes > CUL4-DDB1 E3 ubiquitin ligase complexes > substrate adaptor activities

Genes assigned to this bin (3):
- LOC123093436 (protein ALTERED SEED GERMINATION 2)
- LOC123098713 (protein ALTERED SEED GERMINATION 2)
- TraesCS4A03G0003000
